Organism: Ostreococcus lucimarinus
Source: OlucimarinusCyc enzyme list, placed on PMN pathways by enzyme name (computationally predicted pathway/genome database)

Reactions in order:
1. Ca2+ [in] + ATP [in] + H2O [in] => Ca2+ [out] + ADP [in] + phosphate [in] + H+ [in] (EC 7.2.2.10; location: out to in, plasma membrane (sensu Fungi), vacuolar membrane, Golgi cisterna membrane, rough endoplasmic reticulum membrane)
   enzyme: plastid envelope ATPase, encoded by GWEUK.21.5.1, E_GWEUK.15.31.1, FGENESH1_PG.C_CHR_3000378, E_GWEUK.14.49.1, EUGENE.1400010141, GWEUK.9.4.1, EUGENE.0100010489, GWEUK.13.23.1

Genes (8): GWEUK.21.5.1, E_GWEUK.15.31.1, FGENESH1_PG.C_CHR_3000378, E_GWEUK.14.49.1, EUGENE.1400010141, GWEUK.9.4.1, EUGENE.0100010489, GWEUK.13.23.1

The pathway described above is: calmodulin regulated calcium transport

Identifier: PWY-6188
Pathway class: Transport
References: PMID 10748247, 10948258, 9422775, 9009223

Summary (from the reference record of this pathway):
The Ca2+ pumps belong to a large superfamily called P-type ATPases. They are classified into type IIA and type IIB based on their localization in endoplasmic reticulum or plasma membrane [PMID 9422775]. The ER pumps have been described in the Ca2+ transport pathways [PMID 10748247]. This pathway describes the rarer plasma membrane type ATPases which differ from the animal homologs in their subcellular localization and their structure. The ATPases are calmodulin stimulated pumps [PMID 9009223].
